164.5 (emmamglass/ProbioticsAndWomensHealth): Alanine, aspartate and glutamate metabolism
Organism: Treponema pectinovorum
12 reactions and 16 genes.
The model file names no subsystems; reactions are grouped by the subsystem or pathway that their identifiers have in BiGG, VMH, KEGG or MetaCyc, so a group may be only a fragment of its pathway.
Gene identifiers with a prefix, such as hgn:E6W36_08880, appear to be sequence matches in KEGG and can belong to other species.

1. 2-Oxosuccinamate amidohydrolase (rxn24177_c), EC 3.5.1.-, 3.5.1.3
   2-Oxosuccinamate + H2O ⇌ NH3 + Oxaloacetate  (cytosol)
   Genes: hgn:E6W36_08880

2. 2-oxoglutarate-glutamate aminotransferase (rxn30355_c), EC 2.6.1.1
   L-Aspartate + 2-Oxoglutarate ⇌ Oxaloacetate + L-Glutamate  (cytosol)
   Genes: tphg:FUT81_09625 or tsu:Tresu_1354

3. Glucosamine--Fructose-6-Phosphate Aminotransferase (Isomerizing) (rxn32371_c), EC 2.6.1.16
   L-Glutamine + D-fructose-6-phosphate ⇌ L-Glutamate + D-Glucosamine phosphate  (cytosol)
   Genes: tsu:Tresu_2373

4. GOGAT (rxn27889_c), EC 1.4.1.13
   NADP + 2 L-Glutamate ⇌ NADPH + 2-Oxoglutarate + L-Glutamine + H+  (cytosol)
   Genes: tbe:Trebr_0847

5. Glutamate Dehydrogenase 2 (rxn27887_c), EC 1.4.1.3, 1.4.1.4
   H2O + NADP + L-Glutamate ⇌ NADPH + NH3 + 2-Oxoglutarate + H+  (cytosol)
   Genes: tbe:Trebr_0847 or tsu:Tresu_2200

6. 2-Oxoglutaramate amidohydrolase (rxn31885_c), EC 3.5.1.-, 3.5.1.111, 3.5.1.3
   2-Oxoglutaramate + H2O ⇌ NH3 + 2-Oxoglutarate  (cytosol)
   Genes: hgn:E6W36_08880

7. GLUN (rxn30680_c), EC 3.5.1.2, 3.5.1.38, 6.3.5.4
   H2O + L-Glutamine → NH3 + L-Glutamate  (cytosol)
   Genes: ctc:CTC_01706 or fsu:Fisuc_0835 or haxi:HAALTHF_04080n or ahz:APS56_06205 or hht:F506_08165

8. Glutamate-Ammonia Ligase (rxn19836_c), EC 6.3.1.2
   ATP + NH3 + L-Glutamate → ADP + Phosphate + L-Glutamine + H+  (cytosol)
   Genes: tsu:Tresu_0210 or tsu:Tresu_0209

9. ARGSS (rxn27717_c), EC 6.3.4.5
   Citrulline + ATP + L-Aspartate → L-Argininosuccinate + PPi + AMP + 2 H+  (cytosol)
   Genes: tsu:Tresu_0968

10. 2-(Nomega-L-arginino)succinate arginine-lyase (fumarate-forming) (rxn27716_c), EC 4.3.2.1
   L-Argininosuccinate ⇌ L-Arginine + Fumarate  (cytosol)
   Genes: tsu:Tresu_0436

11. L-Aspartate:ammonia ligase (AMP-forming) (rxn00340_c), EC 6.3.1.1, 6.3.5.4
   ATP + NH3 + L-Aspartate → L-Asparagine + PPi + AMP + 2 H+  (cytosol)
   Genes: tbe:Trebr_1500

12. ASNN (rxn30618_c), EC 3.5.1.1, 3.5.1.38
   H2O + L-Asparagine → NH3 + L-Aspartate  (cytosol)
   Genes: hht:F506_08165

Genes: tsu:Tresu_2373, tphg:FUT81_09625, tsu:Tresu_1354, tbe:Trebr_0847, tsu:Tresu_2200, hgn:E6W36_08880, ctc:CTC_01706, fsu:Fisuc_0835, haxi:HAALTHF_04080n, ahz:APS56_06205, hht:F506_08165, tsu:Tresu_0210, tsu:Tresu_0209, tsu:Tresu_0968, tbe:Trebr_1500, tsu:Tresu_0436